MapMan bin: RNA biosynthesis > RNA polymerase II-dependent transcription > transcription co-activation > TAF module shared with SAGA/TFIId complexes > component TAF12
Species: Solanum lycopersicum
Database: MapMan bin assignment (MapMan store resource 539)
Identifier: 15.3.4.1.5
Parent bin: RNA biosynthesis > RNA polymerase II-dependent transcription > transcription co-activation > TAF module shared with SAGA/TFIId complexes

Genes assigned to this bin (3):
- LOC101257205 (transcription initiation factor TFIID subunit 12)
- LOC101258141 (transcription initiation factor TFIID subunit 12b)
- LOC101245068 (transcription initiation factor TFIID subunit 12b-like)
